MapMan bin: Redox homeostasis > thiol-based redox regulation > thioredoxin reductase activities > ferredoxin-dependent thioredoxin reductase (FTR) complex > subunit beta
Species: Asparagus officinalis
Database: MapMan bin assignment (PLAZA 5.0)
Identifier: 10.4.1.2.2
Parent bin: Redox homeostasis > thiol-based redox regulation > thioredoxin reductase activities > ferredoxin-dependent thioredoxin reductase (FTR) complex

Genes assigned to this bin (1):
- evm.TU.AsparagusV1_03.3195.V1.1
